Organism: Niastella yeongjuensis. Proteins placed by automatic annotation (unreviewed entries).

Sub-pathway: L-homocysteine from O-succinyl-L-homoserine
Step 1 of 1. Genes: metZ (A4H97_04165, A0A1V9EY63)
  O-succinyl-L-homoserine + hydrogen sulfide = L-homocysteine + succinate [RHEA:27826]

Sub-pathway: L-homoserine from L-aspartate
Step 1 of 3: aspartate kinase (EC 2.7.2.4). Genes: A4H97_15175 (A0A1V9E4J4), A4H97_27495 (A0A1V9EZB6)
  L-aspartate + ATP = 4-phospho-L-aspartate + ADP [RHEA:23776]
Step 1 of 3: aspartate kinase (EC 2.7.2.4); homoserine dehydrogenase (EC 1.1.1.3). Genes: A4H97_20650 (A0A1V9FCJ7)
  L-aspartate + ATP = 4-phospho-L-aspartate + ADP [RHEA:23776]
  L-homoserine + NAD(+) = L-aspartate 4-semialdehyde + NADH + H(+) [RHEA:15757]
  L-homoserine + NADP(+) = L-aspartate 4-semialdehyde + NADPH + H(+) [RHEA:15761]
Step 2 of 3: aspartate-semialdehyde dehydrogenase (EC 1.2.1.11). Genes: asd (A4H97_28705, A0A1V9ET38)
  L-aspartate 4-semialdehyde + phosphate + NADP(+) = 4-phospho-L-aspartate + NADPH + H(+) [RHEA:24284]
Step 3 of 3: homoserine dehydrogenase (EC 1.1.1.3). Genes: A4H97_20635 (A0A1V9FC82)
  L-homoserine + NADP(+) = L-aspartate 4-semialdehyde + NADPH + H(+) [RHEA:15761]

Sub-pathway: L-methionine from L-homocysteine (MetE route)
Step 1 of 1: 5-methyltetrahydropteroyltriglutamate--homocysteine S-methyltransferase (EC 2.1.1.14). Genes: metE (A4H97_07045, A0A1V9EN16)
  5-methyltetrahydropteroyltri-L-glutamate + L-homocysteine = tetrahydropteroyltri-L-glutamate + L-methionine [RHEA:21196]

Sub-pathway: O-acetyl-L-homoserine from L-homoserine
Step 1 of 1: homoserine O-acetyltransferase (EC 2.3.1.31). Genes: metXA (A4H97_04155, A0A1V9EYL1)
  L-homoserine + acetyl-CoA = O-acetyl-L-homoserine + CoA [RHEA:13701]

Pathway: L-methionine biosynthesis via de novo pathway (amino-acid biosynthesis) in Niastella yeongjuensis.
